Gut microbiome atlas model msp_0235: Phenylalanine, tyrosine and tryptophan biosynthesis
Organism: unclassified Bacteroides (metagenomic species pangenome msp_0235)
18 reactions.
The model file names no subsystems; reactions are grouped by the subsystem or pathway that their identifiers have in BiGG, VMH, KEGG or MetaCyc, so a group may be only a fragment of its pathway.

1. L-Serine hydro-lyase (adding indoleglycerol-phosphate) (rxn00474), EC 4.2.1.20
   L-Serine + indol => H2O + L-Tryptophan  (cytosol)

2. L-Arogenate hydro-lyase (decarboxylating) (rxn00490), EC 4.2.1.51, 4.2.1.91
   H+ + Pretyrosine => H2O + CO2 + L-Phenylalanine  (cytosol)

3. Phosphoenolpyruvate:D-erythrose-4-phosphate (rxn01332), EC 2.5.1.54, 4.1.2.15
   H2O + Phosphoenolpyruvate + D-Erythrose4-phosphate => Phosphate + H+ + DAHP  (cytosol)

4. 2-Dehydro-3-deoxy-D-arabino-heptonate 7-phosphate phosphate-lyase (rxn02212), EC 4.2.3.4, 4.6.1.3
   DAHP => Phosphate + H+ + 5-Dehydroquinate  (cytosol)

5. 3-Dehydroquinate hydro-lyase (rxn02213), EC 4.2.1.10
   5-Dehydroquinate => H2O + 3-Dehydroshikimate  (cytosol)

6. Shikimate:NADP+ 5-oxidoreductase (rxn01740), EC 1.1.1.25, 1.1.1.282
   NADP + Shikimate <=> NADPH + H+ + 3-Dehydroshikimate  (cytosol)

7. (1S,2R)-1-C-(indol-3-yl)glycerol 3-phosphate (rxn01682), EC 4.1.2.8, 4.2.1.20
   Glyceraldehyde3-phosphate + indol => Indoleglycerol phosphate  (cytosol)

8. ATP:shikimate 3-phosphotransferase (rxn01739), EC 2.7.1.71
   ATP + Shikimate => ADP + 3-phosphoshikimate  (cytosol)

9. Phosphoenolpyruvate:3-phosphoshikimate (rxn02476), EC 2.5.1.19
   Phosphoenolpyruvate + 3-phosphoshikimate <=> Phosphate + H+ + 5-O--1-Carboxyvinyl-3-phosphoshikimate  (cytosol)

10. 5-O-(1-Carboxyvinyl)-3-phosphoshikimate phosphate-lyase (rxn01255), EC 4.2.3.5
   5-O--1-Carboxyvinyl-3-phosphoshikimate => Phosphate + H+ + Chorismate  (cytosol)

11. Chorismate pyruvate-lyase (amino-accepting) (rxn00726), EC 4.1.3.27
   NH3 + Chorismate => H2O + Pyruvate + H+ + Anthranilate  (cytosol)

12. N-(5-Phospho-D-ribosyl)anthranilate:pyrophosphate (rxn00791), EC 2.4.2.18
   Anthranilate + PRPP => PPi + N-5-phosphoribosyl-anthranilate  (cytosol)

13. N-(5-Phospho-beta-D-ribosyl)anthranilate ketol-isomerase (rxn02508), EC 5.3.1.24
   N-5-phosphoribosyl-anthranilate <=> 1-(2-carboxyphenylamino)-1-deoxyribulose 5-phosphate  (cytosol)

14. 1-(2-Carboxyphenylamino)-1-deoxy-D-ribulose-5-phosphate (rxn02507), EC 4.1.1.48
   H+ + 1-(2-carboxyphenylamino)-1-deoxyribulose 5-phosphate => H2O + CO2 + Indoleglycerol phosphate  (cytosol)

15. Chorismate pyruvate-lyase (amino-accepting) (rxn00727), EC 4.1.3.27
   L-Glutamine + Chorismate => Pyruvate + L-Glutamate + H+ + Anthranilate  (cytosol)

16. Chorismate pyruvatemutase (rxn01256), EC 5.4.99.5
   Chorismate => Prephenate  (cytosol)

17. Prephenate hydro-lyase (decarboxylating) (rxn01000), EC 4.2.1.51, 4.2.1.91
   H+ + Prephenate => H2O + CO2 + Phenylpyruvate  (cytosol)

18. Prephenate:NAD+ oxidoreductase(decarboxylating) (rxn01268), EC 1.3.1.12, 1.3.1.43, 1.3.1.52
   NAD + Prephenate => NADH + CO2 + p-hydroxyphenylpyruvate  (cytosol)